DUMP biosynthesis in Thioploca ingrica

Class: Pyrimidine metabolism. Proteins placed by automatic annotation (unreviewed entries).

Sub-pathway: dUMP from dCTP (dUTP route)
Step 1 of 2: dCTP deaminase (EC 3.5.4.13). Genes: dcd (THII_3527, A0A090AK02)
  dCTP + H2O + H(+) = dUTP + NH4(+) [RHEA:22680]
